# Cell cycle organisation > mitosis and meiosis > sister chromatid separation > cohesin loading > SCC2-SCC4 adherin complex > adherin (SCC2)

Organism: Setaria viridis
Source: MapMan bin assignment (PLAZA 5.0)

Genes assigned to this bin (1):
- LOC117842104 (sister chromatid cohesion protein SCC2)

Identifier: 13.3.4.2.1.1
Parent bin: Cell cycle organisation > mitosis and meiosis > sister chromatid separation > cohesin loading > SCC2-SCC4 adherin complex
